EMBL GEMs Woeseia oceani XK5: Butanoate metabolism
Organism: Woeseia oceani XK5
3 reactions and 2 genes.
The model file names no subsystems; reactions are grouped by the subsystem or pathway that their identifiers have in BiGG, VMH, KEGG or MetaCyc, so a group may be only a fragment of its pathway.

1. Acetoin dehydrogenase, EC 1.1.1.303
   NAD+ + R Acetoin -> H+ + NADH + Diacetyl  (cytosol)
   Genes: WP_068612419.1

2. Acetoin dehydrogenase
   NADP+ + R Acetoin -> H+ + NADPH + Diacetyl  (cytosol)
   Genes: WP_068612419.1

3. HCO3 equilibration reaction, EC 4.2.1.1
   CO2 + H2O <-> H+ + Bicarbonate  (cytosol)
   Genes: WP_068612626.1 (can also be spontaneous)